Pentose and glucuronate interconversions in Tetzosporium hominis
Subsystem of 2020506.3 (emmamglass/ProbioticsAndWomensHealth), a genome-scale metabolic model of Tetzosporium hominis. It holds 3 reactions and 6 genes.
The model file names no subsystems; reactions are grouped by the subsystem or pathway that their identifiers have in BiGG, VMH, KEGG or MetaCyc, so a group may be only a fragment of its pathway.
Identifiers like spsy:AZE41_19205 are KEGG genes, often of other species, which seem to stand in for this genome's matching genes.

- UTP + Glucose-1-phosphate ⇌ PPi + UDP-glucose in the cytosol. GALU (EC 2.7.7.9), encoded by spsy:AZE41_19205.
- Xylitol + NADP ⇌ L-Lyxulose + NADPH + H+ in the cytosol. L-xylulose reductase (EC 1.1.1.10), encoded by lne:FZC33_13170.
- 2,5-Dioxopentanoate + H2O + NADP ⇌ NADPH + 2-Oxoglutarate + 2 H+ in the cytosol. 2,5-dioxopentanoate:NADP+ 5-oxidoreductase (EC 1.2.1.26, 1.2.1.3), encoded by psyo:PB01_05270 or hlr:HALLA_04455 or nas:GCU68_19520 or sld:T261_0279.

Genes: spsy:AZE41_19205, lne:FZC33_13170, psyo:PB01_05270, hlr:HALLA_04455, nas:GCU68_19520, sld:T261_0279